L-tryptophan biosynthesis in Arcticibacter svalbardensis MN12-7

Class: Amino-acid biosynthesis. Proteins placed by automatic annotation (unreviewed entries).

Sub-pathway: L-tryptophan from chorismate
Step 3 of 5: phosphoribosylanthranilate isomerase (EC 5.3.1.24). Genes: trpF (ADIARSV_2029, R9GSZ8)
  N-(5-phospho-beta-D-ribosyl)anthranilate = 1-(2-carboxyphenylamino)-1-deoxy-D-ribulose 5-phosphate [RHEA:21540]
Step 4 of 5: indole-3-glycerol-phosphate synthase (EC 4.1.1.48). Genes: trpC (ADIARSV_3749, R9GVY5)
  1-(2-carboxyphenylamino)-1-deoxy-D-ribulose 5-phosphate + H(+) = (1S,2R)-1-C-(indol-3-yl)glycerol 3-phosphate + CO2 + H2O [RHEA:23476]
Step 5 of 5: tryptophan synthase (EC 4.2.1.20). Genes: trpB (ADIARSV_2028, R9GSH5), trpA (ADIARSV_2027, R9GSX3)
  (1S,2R)-1-C-(indol-3-yl)glycerol 3-phosphate + L-serine = D-glyceraldehyde 3-phosphate + L-tryptophan + H2O [RHEA:10532]
